One subsystem of EMBL GEMs Oceanisphaera psychrotolerans LAM WHM ZC, a genome-scale metabolic model of Oceanisphaera psychrotolerans LAM WHM ZC: 4 reactions and 1 gene.
The model file names no subsystems; reactions are grouped by the subsystem or pathway that their identifiers have in BiGG, VMH, KEGG or MetaCyc, so a group may be only a fragment of its pathway.

1. 3-hydroxyacyl-CoA dehydratase (3-hydroxyisobutyryl-CoA) (mitochondria), EC 4.2.1.17
   H2O + 2-Methylprop-2-enoyl-CoA -> (S)-3-Hydroxyisobutyryl-CoA  (cytosol)

2. 2 Methylprop 2 enoyl CoA  2 Methylbut 2 enoyl CoA, EC 4.2.1.17
   H2O + Trans-2-Methylbut-2-enoyl-CoA <-> (S)-3-Hydroxy-2-methylbutyryl-CoA  (cytosol)

3. 3 hydroxyacyl CoA dehydrogenase  2 Methylacetoacetyl CoA, EC 1.1.1.35
   NAD+ + (S)-3-Hydroxy-2-methylbutyryl-CoA <-> H+ + NADH + 2-Methyl-3-acetoacetyl-CoA  (cytosol)

4. 2-Methylacetyl-CoA thiolase, EC 2.3.1.9
   CoA + 2-Methyl-3-acetoacetyl-CoA -> Acetyl-CoA + Propanoyl-CoA  (cytosol)
   Genes: WP_071472817.1

Subsystem: Valine, leucine and isoleucine degradation